Selenocysteinyl-tRNA(Sec) biosynthesis in Halalkalibacter hemicellulosilyticusJCM 9152

Class: Aminoacyl-tRNA biosynthesis. Proteins placed by automatic annotation (unreviewed entries).

Sub-pathway: L-seryl-tRNA(Sec) from L-serine and tRNA(Sec)
Step 1 of 1: serine--tRNA ligase (EC 6.1.1.11). Genes: serS (JCM9152_4319, W4QLG7)
  tRNA(Sec) + L-serine + ATP = L-seryl-tRNA(Sec) + AMP + diphosphate + H(+) [RHEA:42580]
  tRNA(Ser) + L-serine + ATP = L-seryl-tRNA(Ser) + AMP + diphosphate + H(+) [RHEA:12292]
